Tetrahydrofolate biosynthesis in Zygosaccharomyces bailii CLIB 213

Class: Cofactor biosynthesis. Proteins placed by automatic annotation (unreviewed entries).

Sub-pathway: 4-aminobenzoate from chorismate
Step 1 of 2: aminodeoxychorismate synthase (EC 2.6.1.85). Genes: BN860_00958g (A0A8J2TAL4)
  chorismate + L-glutamine = 4-amino-4-deoxychorismate + L-glutamate [RHEA:11672]

Not placed at a step:
Other members. Genes: BN860_03312g (A0A8J2TA47)
